Lipoprotein biosynthesis (signal peptide cleavage) in Turneriella parva DSM 21527

Class: Protein modification. Proteins placed by automatic annotation (unreviewed entries).

Other members. Genes: lspA (Turpa_3866, I4BB43)
